GMP biosynthesis via salvage pathway in Paucilactobacillus wasatchensis

Class: Purine metabolism. Proteins placed by automatic annotation (unreviewed entries).

Sub-pathway: GMP from guanine
Step 1 of 1: hypoxanthine phosphoribosyltransferase (EC 2.4.2.8). Genes: hpt (WDC_0254, A0A0D1ABZ1)
  IMP + diphosphate = hypoxanthine + 5-phospho-alpha-D-ribose 1-diphosphate [RHEA:17973]
  GMP + diphosphate = guanine + 5-phospho-alpha-D-ribose 1-diphosphate [RHEA:25424]
